Riboflavin biosynthesis in Hymenobacter roseosalivarius DSM 11622

Class: Cofactor biosynthesis. Proteins placed by automatic annotation (unreviewed entries).

Sub-pathway: 2-hydroxy-3-oxobutyl phosphate from D-ribulose 5-phosphate
Step 1 of 1: 3,4-dihydroxy-2-butanone-4-phosphate synthase (EC 4.1.99.12); GTP cyclohydrolase II (EC 3.5.4.25). Genes: ribBA (SAMN00120144_1641, A0A1W1W497)
  D-ribulose 5-phosphate = (2S)-2-hydroxy-3-oxobutyl phosphate + formate + H(+) [RHEA:18457]
  GTP + 4 H2O = 2,5-diamino-6-hydroxy-4-(5-phosphoribosylamino)-pyrimidine + formate + 2 phosphate + 3 H(+) [RHEA:23704]

Sub-pathway: 5-amino-6-(D-ribitylamino)uracil from GTP
Step 2 of 4: diaminohydroxyphosphoribosylaminopyrimidine deaminase (EC 3.5.4.26); 5-amino-6-(5-phosphoribosylamino)uracil reductase (EC 1.1.1.193). Genes: SAMN00120144_4262 (A0A1W1UKQ0)
  2,5-diamino-6-hydroxy-4-(5-phosphoribosylamino)-pyrimidine + H2O + H(+) = 5-amino-6-(5-phospho-D-ribosylamino)uracil + NH4(+) [RHEA:21868]
  5-amino-6-(5-phospho-D-ribitylamino)uracil + NADP(+) = 5-amino-6-(5-phospho-D-ribosylamino)uracil + NADPH + H(+) [RHEA:17845]

Sub-pathway: riboflavin from 2-hydroxy-3-oxobutyl phosphate and 5-amino-6-(D-ribitylamino)uracil
Step 1 of 2: 6,7-dimethyl-8-ribityllumazine synthase (EC 2.5.1.78). Genes: ribH (SAMN00120144_2195, A0A1W1UMX4)
  (2S)-2-hydroxy-3-oxobutyl phosphate + 5-amino-6-(D-ribitylamino)uracil = 6,7-dimethyl-8-(1-D-ribityl)lumazine + phosphate + 2 H2O + H(+) [RHEA:26152]
